Clusters of the STRING functional association network
Organism: Yarrowia lipolytica CLIB122

Mixed, incl. Allantoin metabolic process, and Purine metabolism: ERF4, YALI0_F24101g, YALI0_F23243g, YALI0_F22605g, YALI0_F09251g, YALI0_F06710g, YALI0_F05500g, YALI0_D19756g, YALI0_D18337g, YALI0_D15488g, YALI0_D05621g, YALI0_C18821g, YALI0_B04422g, YALI0_A01111g
Allantoin metabolic process, and Purine metabolism: YALI0_F23243g, YALI0_F22605g, YALI0_F09251g, YALI0_F06710g, YALI0_D18337g
Mixed, incl. PGAP5/Cdc1/Ted1, and Golgi vesicle docking: YALI0_F24101g, YALI0_F05500g, YALI0_D15488g, YALI0_C18821g, YALI0_B04422g
Mixed, incl. Atypical dual-specificity phosphatase Siw14-like, and Regulator of chromosome condensation, RCC1: YALI0_F25993g, YALI0_F07645g, YALI0_E34067g, YALI0_E27368g, YALI0_E26301g, OCA1, YALI0_E12617g, YALI0_D26125g, YALI0_D22506g, YALI0_D10087g, YALI0_D08602g, YALI0_D07414g, YALI0_D02453g, YALI0_B13926g, YALI0_A09537g
Atypical dual-specificity phosphatase Siw14-like, and Regulator of chromosome condensation (RCC1) repeat: YALI0_F25993g, YALI0_E34067g, YALI0_E27368g, OCA1, YALI0_E12617g, YALI0_D26125g, YALI0_D08602g, YALI0_D07414g, YALI0_D02453g, YALI0_B13926g
Atypical dual-specificity phosphatase Siw14-like: YALI0_E27368g, OCA1, YALI0_D26125g, YALI0_D07414g, YALI0_B13926g
Mixed, incl. Various types of N-glycan biosynthesis, and Mannan endo-1,6-alpha-mannosidase: YALI0_E02222g, YALI0_F07260g, YALI0_F21857g, YALI0_F18722g, YALI0_F17402g, YALI0_F16093g, YALI0_E25894g, YALI0_E21043g, YALI0_E17127g, YALI0_E12199g, YALI0_E12155g, YALI0_E10175g, YALI0_E05621g, YALI0_E05489g, AIM24, YALI0_E01034g, YALI0_D19096g, YALI0_D05357g, YALI0_D02563g, YALI0_D00385g, YALI0_C11341g, YALI0_C04004g, YALI0_C02409g, YALI0_C01045g, SMI1_YARLI, YALI0_B20108g, YALI0_B18260g, YALI0_B15686g, YALI0_B13618g, YALI0_B13530g, YALI0_B12518g, YALI0_B07601g, YALI0_B00594g, YALI0_A20438g, YALI0_A18359g, YALI0_A13585g, YALI0_A09020g
Mixed, incl. Various types of N-glycan biosynthesis, and Mannan endo-1,6-alpha-mannosidase: YALI0_E02222g, YALI0_F07260g, YALI0_F21857g, YALI0_F18722g, YALI0_F17402g, YALI0_E25894g, YALI0_E21043g, YALI0_E17127g, YALI0_E12199g, YALI0_E10175g, YALI0_E05621g, AIM24, YALI0_E01034g, YALI0_D19096g, YALI0_D05357g, YALI0_D02563g, YALI0_D00385g, YALI0_C11341g, YALI0_C04004g, YALI0_C02409g, SMI1_YARLI, YALI0_B20108g, YALI0_B18260g, YALI0_B13618g, YALI0_B13530g, YALI0_B12518g, YALI0_B07601g, YALI0_B00594g, YALI0_A20438g, YALI0_A13585g, YALI0_A09020g
Mixed, incl. Mannan polymerase complex, and Mannan endo-1,6-alpha-mannosidase: YALI0_E02222g, YALI0_F07260g, YALI0_F21857g, YALI0_F18722g, YALI0_F17402g, YALI0_E25894g, YALI0_E21043g, YALI0_E12199g, YALI0_E01034g, YALI0_D19096g, YALI0_D05357g, YALI0_D02563g, YALI0_C11341g, YALI0_C04004g, YALI0_C02409g, SMI1_YARLI, YALI0_B20108g, YALI0_B13618g, YALI0_B13530g, YALI0_B12518g, YALI0_B07601g, YALI0_B00594g, YALI0_A20438g, YALI0_A13585g
Mannan endo-1,6-alpha-mannosidase, and ML-like domain: YALI0_F21857g, YALI0_F18722g, YALI0_E21043g, YALI0_D19096g, YALI0_D05357g, YALI0_D02563g, YALI0_C11341g, YALI0_C02409g, SMI1_YARLI, YALI0_B13618g, YALI0_B13530g
Mannan endo-1,6-alpha-mannosidase activity, and ML-like domain: YALI0_F18722g, YALI0_C11341g, YALI0_C02409g, SMI1_YARLI, YALI0_B13618g, YALI0_B13530g
Mismatch repair, and Crossover junction endodeoxyribonuclease activity: YALI0_F26499g, SLX1, YALI0_F00154g, YALI0_E22671g, YALI0_E10769g, YALI0_E05005g, YALI0_D25762g, YALI0_D20240g, YALI0_C14960g, YALI0_C10032g, YALI0_C07260g, YALI0_B22242g, YALI0_B10197g, YALI0_B01474g, MSH3
Mannan polymerase complex: YALI0_F17402g, YALI0_E25894g, YALI0_E12199g, YALI0_C04004g, YALI0_B12518g
Restriction endonuclease type II-like, and XPG conserved site: YALI0_D25762g, YALI0_D20240g, YALI0_C14960g, YALI0_B22242g, YALI0_B01474g
Mixed, incl. VASt domain, and Domain that may be involved in binding ubiquitin-conjugating enzymes (UBCs): YALI0_E05621g, AIM24, YALI0_D00385g, YALI0_B18260g, YALI0_A09020g
Mixed, incl. Fes/CIP4, and EFC/F-BAR homology domain, and CNH domain: YALI0_F16093g, YALI0_E12155g, YALI0_E05489g, YALI0_C01045g, YALI0_B15686g, YALI0_A18359g
Glycoside hydrolase superfamily, and Fungal-type cell wall: YALI0_E18788g, EXG1, YALI0_F30833g, YALI0_F22803g, YALI0_F16027g, YALI0_F13299g, YALI0_F04532g, YALI0_F01947g, YALI0_F01672g, YALI0_E33539g, YALI0_E24673g, YALI0_E22374g, YALI0_E22286g, YALI0_E21109g, YALI0_E20185g, YALI0_D22396g, YALI0_D18381g, DSE1, YALI0_D07480g, YALI0_D06149g, YALI0_D06039g, YALI0_D04851g, YALI0_D01111g, YALI0_D00363g, YALI0_C12056g, YALI0_C06644g, YALI0_C04730g, YALI0_C02981g, YALI0_B20306g, YALI0_B17996g, YALI0_B15510g, YALI0_B14333g, YALI0_B14289g, YALI0_B03564g, YALI0_B00396g, YALI0_A17919g, YALI0_A07142g, NPC2, YALI0_A03597g, YALI0_A01870g
Mixed, incl. Glycoside hydrolase superfamily, and Beta-glucanase activity: YALI0_E18788g, EXG1, YALI0_F30833g, YALI0_F22803g, YALI0_F16027g, YALI0_F13299g, YALI0_F04532g, YALI0_F01947g, YALI0_F01672g, YALI0_E33539g, YALI0_E22374g, YALI0_E22286g, YALI0_E21109g, YALI0_E20185g, YALI0_D22396g, YALI0_D18381g, DSE1, YALI0_D06149g, YALI0_D06039g, YALI0_D01111g, YALI0_D00363g, YALI0_C12056g, YALI0_C04730g, YALI0_B17996g, YALI0_B14333g, YALI0_B14289g, YALI0_B03564g, YALI0_B00396g, YALI0_A17919g, YALI0_A07142g, NPC2, YALI0_A01870g
Glycoside hydrolase superfamily, and Sugar/inositol transporter: EXG1, YALI0_F22803g, YALI0_F16027g, YALI0_F13299g, YALI0_F01672g, YALI0_E33539g, YALI0_E22374g, YALI0_E22286g, YALI0_E21109g, YALI0_E20185g, YALI0_D18381g, YALI0_D06149g, YALI0_D06039g, YALI0_D01111g, YALI0_D00363g, YALI0_C04730g, YALI0_B14333g, YALI0_B14289g, YALI0_B03564g, YALI0_B00396g, YALI0_A17919g
Mixed, incl. Glycoside hydrolase, family 3, N-terminal, and Glycoside hydrolase family 17: YALI0_F16027g, YALI0_F13299g, YALI0_E33539g, YALI0_E22286g, YALI0_E21109g, YALI0_E20185g, YALI0_D18381g, YALI0_D01111g, YALI0_D00363g, YALI0_B14333g, YALI0_B00396g, YALI0_A17919g
Glycoside hydrolase, family 3, N-terminal, and Glycoside hydrolase family 17: YALI0_F16027g, YALI0_E21109g, YALI0_E20185g, YALI0_D18381g, YALI0_B14333g, YALI0_B00396g
Glucan catabolic process, and Glucanosyltransferase activity: EXG1, YALI0_F01672g, YALI0_E22374g, YALI0_D06149g, YALI0_D06039g, YALI0_B14289g, YALI0_B03564g
Mixed, incl. Chitin binding, and Beta-glucanase activity: YALI0_E18788g, YALI0_F30833g, YALI0_F04532g, YALI0_F01947g, YALI0_D22396g, DSE1, YALI0_C12056g, YALI0_B17996g, YALI0_A07142g, NPC2, YALI0_A01870g
Beta-glucanase activity, and Sterol transport protein NPC2-like: YALI0_F01947g, DSE1, YALI0_C12056g, YALI0_B17996g, YALI0_A07142g, NPC2
Chitin binding, and Glycoside hydrolase/deacetylase, beta/alpha-barrel: YALI0_E18788g, YALI0_F30833g, YALI0_F04532g, YALI0_D22396g, YALI0_A01870g
Cell wall (1->3)-beta-D-glucan metabolic process, and Glycosyl hydrolases family 16: YALI0_E24673g, YALI0_D07480g, YALI0_D04851g, YALI0_C06644g, YALI0_C02981g, YALI0_B20306g, YALI0_B15510g, YALI0_A03597g
Mixed, incl. Ubiquitin protein ligase activity, and Transcription export complex 2: YALI0_F27775g, YALI0_F27511g, YALI0_F27489g, CDC123, YALI0_F17864g, YALI0_F17182g, YALI0_F16643g, CSN12, YALI0_F14817g, YALI0_F13277g, YALI0_F03025g, YALI0_E27049g, YALI0_E26147g, YALI0_E26081g, YALI0_E24541g, YALI0_E24211g, YALI0_E18326g, YALI0_E13189g, YALI0_E06589g, YALI0_E05401g, YALI0_E03894g, YALI0_D16984g, YALI0_D15862g, YALI0_D15444g, YALI0_D11528g, YALI0_D01716g, YALI0_C22528g, YALI0_C20889g, YALI0_C14124g, YALI0_C04543g, YALI0_C00957g, YALI0_B21662g, YALI0_B18524g, YALI0_B13904g, YALI0_B12540g, YALI0_B05940g, YALI0_B03960g, YALI0_B03718g, YALI0_B01562g, YALI0_A20518g, YALI0_A20372g, YALI0_A14476g, YALI0_A11759g, YALI0_A10164g, YALI0_A10142g, YALI0_A10120g, YALI0_A01782g
Mixed, incl. HECT domain, and Rescue of stalled ribosome: YALI0_F27511g, CDC123, YALI0_F17864g, YALI0_F17182g, YALI0_F16643g, YALI0_F13277g, YALI0_F03025g, YALI0_E27049g, YALI0_E26147g, YALI0_E26081g, YALI0_E24541g, YALI0_E24211g, YALI0_E18326g, YALI0_E13189g, YALI0_E06589g, YALI0_E05401g, YALI0_E03894g, YALI0_D16984g, YALI0_D15444g, YALI0_D11528g, YALI0_C20889g, YALI0_C14124g, YALI0_C04543g, YALI0_C00957g, YALI0_B21662g, YALI0_B18524g, YALI0_B13904g, YALI0_B05940g, YALI0_B03960g, YALI0_B03718g, YALI0_A20372g, YALI0_A14476g, YALI0_A01782g
Mixed, incl. HECT domain, and Rescue of stalled ribosome: YALI0_F27511g, YALI0_F17864g, YALI0_F17182g, YALI0_F13277g, YALI0_E27049g, YALI0_E26147g, YALI0_E26081g, YALI0_E24541g, YALI0_E24211g, YALI0_E18326g, YALI0_E13189g, YALI0_E06589g, YALI0_E05401g, YALI0_E03894g, YALI0_D16984g, YALI0_D15444g, YALI0_D11528g, YALI0_C20889g, YALI0_C14124g, YALI0_C04543g, YALI0_C00957g, YALI0_B18524g, YALI0_B13904g, YALI0_B05940g, YALI0_B03718g, YALI0_A20372g, YALI0_A01782g
Mixed, incl. Rescue of stalled ribosome, and GYF domain: YALI0_F17864g, YALI0_F13277g, YALI0_E27049g, YALI0_E26147g, YALI0_E26081g, YALI0_E24541g, YALI0_E24211g, YALI0_E18326g, YALI0_E13189g, YALI0_C14124g, YALI0_C04543g, YALI0_C00957g, YALI0_B18524g, YALI0_B13904g, YALI0_A01782g
Rescue of stalled ribosome, and Cdc48p-Npl4p-Vms1p AAA ATPase complex: YALI0_F13277g, YALI0_E27049g, YALI0_E26081g, YALI0_E18326g, YALI0_C04543g, YALI0_C00957g, YALI0_B18524g, YALI0_B13904g
HECT domain, and START-like domain superfamily: YALI0_F27511g, YALI0_F17182g, YALI0_E06589g, YALI0_E05401g, YALI0_E03894g, YALI0_D16984g, YALI0_D15444g, YALI0_B05940g, YALI0_B03718g, YALI0_A20372g
HECT domain: YALI0_E05401g, YALI0_D15444g, YALI0_B05940g, YALI0_B03718g, YALI0_A20372g
Mismatch repair complex: YALI0_F26499g, YALI0_F00154g, YALI0_E10769g, YALI0_C10032g, MSH3
Mixed, incl. Translin family, and Meiotic telomere clustering: CDC123, YALI0_F16643g, YALI0_F03025g, YALI0_B21662g, YALI0_B03960g, YALI0_A14476g
Mixed, incl. Transcription export complex 2, and Enzyme-substrate adaptor activity: YALI0_F27775g, YALI0_F27489g, CSN12, YALI0_F14817g, YALI0_D15862g, YALI0_C22528g, YALI0_B12540g, YALI0_B01562g, YALI0_A20518g, YALI0_A11759g, YALI0_A10164g, YALI0_A10142g, YALI0_A10120g
Transcription export complex 2: YALI0_F27775g, YALI0_F27489g, CSN12, YALI0_C22528g, YALI0_A20518g, YALI0_A10164g
SNAP receptor activity, and Retrograde transport at the Trans-Golgi-Network: BOS1, YALI0_F29513g, YALI0_F25223g, YALI0_F17666g, YALI0_F16467g, YALI0_F16203g, YALI0_F07381g, YALI0_F05280g, YALI0_F02387g, YALI0_E33165g, YALI0_E29249g, YALI0_E23243g, YALI0_E22044g, YKT6, SEC9, YALI0_E17875g, YALI0_E11825g, YALI0_E05269g, YALI0_E00594g, YALI0_D25872g, YALI0_D23353g, SEC22, YALI0_D20416g, YALI0_D11198g, YALI0_D03113g, YALI0_D02995g, YALI0_C23947g, YALI0_C22275g, YALI0_C16819g, YALI0_C16412g, YALI0_C10846g, YALI0_C05302g, YALI0_B18656g, YALI0_B16822g, YALI0_B10780g, YALI0_B05786g, YALI0_B02244g, YALI0_A20592g, YALI0_A09702g, YALI0_A03113g, YALI0_A01397g
SNAP receptor activity, and Vesicle fusion with Golgi apparatus: BOS1, YALI0_F25223g, YALI0_F02387g, YALI0_E33165g, YALI0_E29249g, YALI0_E23243g, YALI0_E22044g, YKT6, SEC9, YALI0_E17875g, YALI0_E11825g, YALI0_E05269g, YALI0_E00594g, YALI0_D25872g, YALI0_D23353g, SEC22, YALI0_D20416g, YALI0_C23947g, YALI0_C22275g, YALI0_C16819g, YALI0_B10780g, YALI0_B05786g, YALI0_B02244g, YALI0_A03113g
Helical region found in SNAREs, and Syntaxin binding: YALI0_E33165g, YALI0_E29249g, YALI0_E23243g, YALI0_E22044g, SEC9, YALI0_E17875g, YALI0_E11825g, YALI0_E00594g, YALI0_D25872g, YALI0_C23947g, YALI0_C22275g, YALI0_B10780g, YALI0_B05786g, YALI0_B02244g, YALI0_A03113g
